# Chloroalkane and chloroalkene degradation - Mycobacterium orygis
KEGG pathway mory00625
Organism: Mycobacterium orygis (Prokaryotes > Bacteria > Actinomycetota > Mycobacterium)
Derived from the reference map by orthology, which does not show that the pathway is active here.
Only part of this genome's gene assignments is listed here.
Class: Metabolism > Xenobiotics biodegradation and metabolism

Reactions:
* 1,2-Dichloroethane => 2-Chloroethanol. 1,2-Dichloroethane + H2O <=> 2-Chloroethanol + Hydrochloric acid (R05284, EC 3.8.1.5). Catalysed by haloalkane dehalogenase: MO_002707.
* Chloroacetaldehyde => Chloroacetic acid. Chloroacetaldehyde + NAD+ + H2O <=> Chloroacetic acid + NADH + H+ (R05286, EC 1.2.1.3). Catalysed by aldehyde dehydrogenase (NAD+): MO_000158, MO_000823.
* trans-1,3-Dichloropropene => trans-3-Chloro-2-propene-1-ol. trans-1,3-Dichloropropene + H2O <=> trans-3-Chloro-2-propene-1-ol + Hydrochloric acid (R05367, EC 3.8.1.5). Catalysed by haloalkane dehalogenase: MO_002707.
* trans-3-Chloro-2-propene-1-ol => trans-3-Chloroallyl aldehyde. trans-3-Chloro-2-propene-1-ol + NAD+ <=> trans-3-Chloroallyl aldehyde + NADH + H+ (R05233, EC 1.1.1.1). Catalysed by S-(hydroxymethyl)glutathione dehydrogenase / alcohol dehydrogenase: MO_000816; alcohol dehydrogenase, propanol-preferring: MO_001959.
* trans-3-Chloroallyl aldehyde => trans-3-Chloroacrylic acid. trans-3-Chloroallyl aldehyde + H2O <=> trans-3-Chloroacrylic acid + 2 H+ (R05237, EC 1.2.1.3). Catalysed by aldehyde dehydrogenase (NAD+): MO_000158, MO_000823.
* cis-1,3-Dichloropropene => cis-3-Chloro-2-propene-1-ol. cis-1,3-Dichloropropene + H2O <=> cis-3-Chloro-2-propene-1-ol + Hydrochloric acid (R05368, EC 3.8.1.5). Catalysed by haloalkane dehalogenase: MO_002707.
* cis-3-Chloro-2-propene-1-ol => cis-3-Chloroallyl aldehyde. cis-3-Chloro-2-propene-1-ol + NAD+ <=> cis-3-Chloroallyl aldehyde + NADH + H+ (R05234, EC 1.1.1.1). Catalysed by S-(hydroxymethyl)glutathione dehydrogenase / alcohol dehydrogenase: MO_000816; alcohol dehydrogenase, propanol-preferring: MO_001959.
* cis-3-Chloroallyl aldehyde => cis-3-Chloroacrylic acid. cis-3-Chloroallyl aldehyde + H2O <=> cis-3-Chloroacrylic acid + 2 H+ (R05238, EC 1.2.1.3). Catalysed by aldehyde dehydrogenase (NAD+): MO_000158, MO_000823.
